Ornithinimicrobium cryptoxanthini JY.X270
=========================================

Carbohydrate-active enzymes of this genome, by CAZy family (locus or protein name [GenBank protein]).
Taxonomy ID: 2934161
Lineage: cellular organisms; Bacteria; Bacillati; Actinomycetota; Actinomycetes; Micrococcales; Ornithinimicrobiaceae; Ornithinimicrobium
Glycoside Hydrolases (GH) in 23 proteins; GlycosylTransferases (GT) in 67 proteins; Carbohydrate Esterases (CE) in 4 proteins; Carbohydrate-Binding Modules (CBM) in 8 proteins

GH1 (1): NF557_06735 [USQ77594.1]
GH3 (2): NF557_04405 [USQ77162.1]; NF557_08745 [USQ74764.1]
GH13 (6): NF557_12705 [USQ75472.1]; NF557_13480 [USQ75614.1]; NF557_02855 [USQ76883.1]; NF557_00280 [USQ76405.1]; NF557_02565 (TreY) [USQ76831.1]; NF557_13485 (TreS) [USQ75615.1]
GH13+CBM48+GH13 (1): NF557_03820 (PulA) [USQ77056.1]
GH15 (2): NF557_07245 [USQ77687.1]; NF557_07120 [USQ77665.1]
GH65 (1): NF557_05050 [USQ77284.1]
GH77 (1): NF557_12640 (MalQ) [USQ75459.1]
GH184 (1): NF557_04090 [USQ77106.1]
GHnc (2): NF557_07855 [USQ77796.1]; NF557_11545 [USQ75255.1]
GT1 (3): NF557_02425 (fragment) [USQ76806.1]; NF557_05580 [USQ77385.1]; NF557_07680 [USQ77765.1]
GT2 (15): NF557_16245 [USQ76117.1]; NF557_01265 [USQ76589.1]; NF557_01290 [USQ76594.1]; NF557_06175 [USQ77492.1]; NF557_01335 [USQ76603.1]; NF557_01285 [USQ76593.1]; NF557_01325 [USQ76601.1]; NF557_17325 [USQ76322.1]; NF557_15980 [USQ76070.1]; NF557_10820 [USQ75128.1]; NF557_11810 [USQ78065.1]; NF557_00630 [USQ76474.1]; NF557_07135 [USQ77668.1]; NF557_08645 [USQ77938.1]; NF557_08895 [USQ74791.1]
GT2+GTnc (1): NF557_17315 [USQ76320.1]
GT4 (25): NF557_05730 [USQ77414.1]; NF557_01275 [USQ76591.1]; NF557_07155 [USQ77671.1]; NF557_07685 [USQ77766.1]; NF557_07225 [USQ77683.1]; NF557_16120 (fragment) [USQ76096.1]; NF557_08255 [USQ77868.1]; NF557_09460 (GlgA) [USQ74890.1]; NF557_16250 [USQ76118.1]; NF557_01315 (fragment) [USQ76599.1]; NF557_16240 [USQ76116.1]; NF557_10410 [USQ75060.1]; NF557_01205 [USQ76578.1]; NF557_07690 [USQ77767.1]; NF557_04495 [USQ77179.1]; NF557_16220 (fragment) [USQ76112.1]; NF557_07205 [USQ77680.1]; NF557_00340 [USQ76417.1]; NF557_04610 [USQ77977.1]; NF557_01320 [USQ76600.1]; NF557_10085 [USQ75004.1]; NF557_02700 (MshA) [USQ77950.1]; NF557_08845 [USQ74781.1]; NF557_16130 (fragment) [USQ76097.1]; NF557_16255 [USQ76119.1]
GT20 (1): NF557_02870 [USQ76886.1]
GT28 (1): NF557_05970 (MurG) [USQ77458.1]
GT32 (1): NF557_01260 [USQ76588.1]
GT35 (1): NF557_13475 (GlgP) [USQ75613.1]
GT39 (1): NF557_14575 [USQ75815.1]
GT51 (2): NF557_17390 [USQ76335.1]; NF557_01670 [USQ76666.1]
GT119 (3): NF557_05965 (FtsW) [USQ77457.1]; NF557_10900 (RodA) [USQ75142.1]; NF557_00160 [USQ76382.1]
GT133 (1): NF557_16060 [USQ76085.1]
GTnc (11): NF557_05720 [USQ77412.1]; NF557_07195 [USQ77678.1]; NF557_06260 [USQ77507.1]; NF557_07210 [USQ77681.1]; NF557_17335 [USQ76324.1]; NF557_17290 [USQ76315.1]; NF557_11770 [USQ75297.1]; NF557_17265 [USQ76312.1]; NF557_07600 [USQ77751.1]; NF557_01280 [USQ76592.1]; NF557_07230 [USQ77684.1]
CE4 (1): NF557_00310 [USQ76411.1]
CE9 (1): NF557_03470 (NagA) [USQ76992.1]
CE14 (2): NF557_04050 (fragment) [USQ77098.1]; NF557_14200 (McA) [USQ75747.1]
CBM48+GH13 (5): NF557_13490 (GlgB) [USQ75616.1]; NF557_16890 [USQ76241.1]; NF557_13460 (GlgX) [USQ75610.1]; NF557_02575 (TreZ) [USQ76833.1]; NF557_07360 (GlgX) [USQ77709.1]
CBM50 (1): NF557_11665 [USQ75278.1]
CBM50+CBM50+CBM50+CBM50+GH23 (1): NF557_06600 [USQ77570.1]